Cell cycle organisation > DNA replication > elongation > single-stranded-DNA binding RPA complex > component RPA3
Capsicum annuum, MapMan bin assignment (PLAZA 5.0)

Identifier: 13.2.3.5.3
Parent bin: Cell cycle organisation > DNA replication > elongation > single-stranded-DNA binding RPA complex

Genes assigned to this bin (2):
- CAN.G128.111
- CAN.G397.61
